A KEGG organism pathway
Organism: Paenibacillus naphthalenovorans (Prokaryotes > Bacteria > Bacilli > Paenibacillus)
Projected from a reference pathway through KEGG orthologs, so not all of it need apply to this organism.

Reactions
trans,trans-Farnesyl diphosphate => Presqualene diphosphate. 2 trans,trans-Farnesyl diphosphate <=> Diphosphate + Presqualene diphosphate (R00702, EC 2.5.1.21). Catalysed by farnesyl-diphosphate farnesyltransferase: IJ22_01770.
Presqualene diphosphate => Squalene. Presqualene diphosphate + NADPH + H+ <=> Diphosphate + Squalene + NADP+ (R02872, EC 2.5.1.21). Catalysed by farnesyl-diphosphate farnesyltransferase: IJ22_01770.

Name of this pathway: Steroid biosynthesis - Paenibacillus naphthalenovorans
KEGG pathway pnp00100
Class: Metabolism > Lipid metabolism
